Gluconeogenesis in Furnarius figulus

Class: Carbohydrate biosynthesis. Proteins placed by automatic annotation (unreviewed entries).

Member: phosphoenolpyruvate carboxykinase (GTP) (EC 4.1.1.32). Genes: Pck1 (FURFIG_R12078, A0A7K5AN12)
  oxaloacetate + GTP = phosphoenolpyruvate + GDP + CO2 [RHEA:10388]
  L-seryl-[protein] + GTP = O-phospho-L-seryl-[protein] + GDP + H(+) [RHEA:64020]
Member: fructose-bisphosphatase (EC 3.1.3.11). Genes: Fbp2 (FURFIG_R08816, A0A7K5BBT6), Fbp1 (FURFIG_R08815, A0A7K5BDC6)
  beta-D-fructose 1,6-bisphosphate + H2O = beta-D-fructose 6-phosphate + phosphate [RHEA:11064]
Member: glucose-6-phosphatase (EC 3.1.3.9). Genes: G6pc2 (FURFIG_R03980, A0A7K5AZL9), G6pc (FURFIG_R00299, A0A7K5B0E9)
  D-glucose 6-phosphate + H2O = D-glucose + phosphate [RHEA:16689]
Member: triose-phosphate isomerase (EC 5.3.1.1); methylglyoxal synthase (EC 4.2.3.3). Genes: Tpi1 (FURFIG_R00355, A0A7K5ANQ8)
  D-glyceraldehyde 3-phosphate = dihydroxyacetone phosphate [RHEA:18585]
  dihydroxyacetone phosphate = methylglyoxal + phosphate [RHEA:17937]
